# Glutathione metabolism - Galdieria sulphuraria
KEGG pathway gsl00480
Organism: Galdieria sulphuraria (Eukaryotes > Plants > Red algae > Bangiophyceae)
The steps and any description are KEGG's general ones. This genome's genes are matched to them by orthology.
Class: Metabolism > Metabolism of other amino acids

Glutathione biosynthesis, glutamate => glutathione (module M00118, partly present):
(1) L-Glutamate => gamma-L-Glutamyl-L-cysteine. ATP + L-Glutamate + L-Cysteine <=> ADP + Orthophosphate + gamma-L-Glutamyl-L-cysteine (R00894, EC 6.3.2.2). Catalysed by glutamate---cysteine ligase catalytic subunit: Gasu_49180.
(2) gamma-L-Glutamyl-L-cysteine => Glutathione. ATP + gamma-L-Glutamyl-L-cysteine + Glycine <=> ADP + Orthophosphate + Glutathione (R00497, EC 6.3.2.3). Catalysed by glutathione synthase: Gasu_23260.

Further reactions:
  5-Oxoproline => L-Glutamate. ATP + 5-Oxoproline + 2 H2O <=> ADP + Orthophosphate + L-Glutamate (R00251, EC 3.5.2.9). Catalysed by 5-oxoprolinase (ATP-hydrolysing): Gasu_27340.
  NADPH + Glutathione disulfide => NADP+ + Glutathione. 2 Glutathione + NADP+ <=> Glutathione disulfide + NADPH + H+ (R00115, EC 1.8.1.7). Catalysed by glutathione reductase (NADPH): Gasu_10030.
  Glutathione => Cys-Gly + L-Glutamate. Glutathione + H2O <=> Cys-Gly + L-Glutamate (R00494, EC 3.4.19.13). Catalysed by gamma-glutamyltranspeptidase / glutathione hydrolase: Gasu_04290, Gasu_45110.
  Cys-Gly => Glycine + L-Cysteine. Cys-Gly + H2O <=> L-Cysteine + Glycine (R00899, EC 3.4.11.1, 3.4.11.2). Catalysed by leucyl aminopeptidase: Gasu_46210; aminopeptidase N: Gasu_45000.
  Glutathione + L-Amino acid => (5-L-Glutamyl)-L-amino acid + Cys-Gly. Glutathione + L-Amino acid <=> Cys-Gly + (5-L-Glutamyl)-L-amino acid (R01262, EC 2.3.2.2). Catalysed by gamma-glutamyltranspeptidase / glutathione hydrolase: Gasu_04290, Gasu_45110.
  RX + Glutathione => R-S-Glutathione. RX + Glutathione <=> Halide + R-S-Glutathione (R03522, EC 2.5.1.18). Catalysed by glutathione S-transferase: Gasu_25430, Gasu_28980, Gasu_30460, Gasu_48410; glutathione S-transferase P: Gasu_24110, Gasu_27200, Gasu_28590, Gasu_44900, Gasu_44970.
  R-S-Glutathione => R-S-Cysteinylglycine + L-Glutamate. R-S-Glutathione + H2O <=> R-S-Cysteinylglycine + L-Glutamate (R03916, EC 2.3.2.2). Catalysed by gamma-glutamyltranspeptidase / glutathione hydrolase: Gasu_04290, Gasu_45110.
  R-S-Cysteinylglycine => S-Substituted L-cysteine + Glycine. R-S-Cysteinylglycine + H2O <=> S-Substituted L-cysteine + Glycine (R04951, EC 3.4.11.1, 3.4.11.2). Catalysed by leucyl aminopeptidase: Gasu_46210; aminopeptidase N: Gasu_45000.
  Glutathione <=> Cys-Gly + 5-Oxoproline (R11861, EC 4.3.2.7). Catalysed by glutathione-specific gamma-glutamylcyclotransferase: Gasu_08580.
  Tryparedoxin => Tryparedoxin disulfide. 2'-Deoxyribonucleoside diphosphate + Tryparedoxin disulfide + H2O <=> Ribonucleoside diphosphate + Tryparedoxin (R08363, EC 1.17.4.1). Catalysed by ribonucleoside-diphosphate reductase subunit M1: Gasu_24710, Gasu_63390; ribonucleoside-diphosphate reductase subunit M2: Gasu_32100, Gasu_62220.
  Trypanothione => Trypanothione disulfide. 2'-Deoxyribonucleoside diphosphate + Trypanothione disulfide + H2O <=> Ribonucleoside diphosphate + Trypanothione (R08364, EC 1.17.4.1). Catalysed by ribonucleoside-diphosphate reductase subunit M1: Gasu_24710, Gasu_63390; ribonucleoside-diphosphate reductase subunit M2: Gasu_32100, Gasu_62220.
  NADP+ => NADPH. Isocitrate + NADP+ <=> 2-Oxoglutarate + CO2 + NADPH + H+ (R00267, EC 1.1.1.42). Catalysed by isocitrate dehydrogenase: Gasu_16070.
  NADP+ => NADPH. 6-Phospho-D-gluconate + NADP+ <=> D-Ribulose 5-phosphate + CO2 + NADPH + H+ (R01528, EC 1.1.1.44). Catalysed by 6-phosphogluconate dehydrogenase: Gasu_02840, Gasu_15770.
  NADP+ => NADPH. beta-D-Glucose 6-phosphate + NADP+ <=> D-Glucono-1,5-lactone 6-phosphate + NADPH + H+ (R02736, EC 1.1.1.363, 1.1.1.49). Catalysed by glucose-6-phosphate 1-dehydrogenase: Gasu_04100, Gasu_42750.
  Ascorbate => Dehydroascorbate. Ascorbate + Hydrogen peroxide <=> Dehydroascorbate + 2 H2O (R00644, EC 1.11.1.11). Catalysed by L-ascorbate peroxidase: Gasu_32860, Gasu_33520.
  L-Ornithine => Putrescine. L-Ornithine <=> Putrescine + CO2 (R00670, EC 4.1.1.17). Catalysed by ornithine decarboxylase: Gasu_24360, Gasu_54820.
  Putrescine => Spermidine. S-Adenosylmethioninamine + Putrescine <=> 5'-Methylthioadenosine + Spermidine (R01920, EC 2.5.1.16). Catalysed by spermidine synthase: Gasu_03150, Gasu_60030.
  Cadaverine => Aminopropylcadaverine. S-Adenosylmethioninamine + Cadaverine <=> 5'-Methylthioadenosine + Aminopropylcadaverine (R08359, EC 2.5.1.16). Catalysed by spermidine synthase: Gasu_03150, Gasu_60030.
